Organism: Zoysia pacifica
Source: PlantRegMap (part 2 of 2)

Genes with the motif in their promoter, continued:
Zpz_sc01091.1.g00040.1.sm.mkhc, Zpz_sc01093.1.g00190.1.sm.mkhc, Zpz_sc01093.1.g00200.1.am.mk, Zpz_sc01108.1.g00140.1.am.mk, Zpz_sc01118.1.g00120.1.sm.mk, Zpz_sc01119.1.g00050.1.sm.mk, Zpz_sc01126.1.g00100.1.sm.mk, Zpz_sc01126.1.g00260.1.sm.mk, Zpz_sc01129.1.g00130.1.am.mk, Zpz_sc01135.1.g00020.1.am.mk, Zpz_sc01136.1.g00050.1.am.mk, Zpz_sc01148.1.g00150.1.sm.mkhc, Zpz_sc01148.1.g00160.1.sm.mk, Zpz_sc01156.1.g00080.1.sm.mkhc, Zpz_sc01157.1.g00080.1.sm.mk, Zpz_sc01160.1.g00050.1.am.mkhc, Zpz_sc01160.1.g00100.1.am.mk, Zpz_sc01160.1.g00110.1.sm.mk, Zpz_sc01160.1.g00130.1.sm.mk, Zpz_sc01162.1.g00030.1.am.mk, Zpz_sc01165.1.g00010.1.am.mk, Zpz_sc01167.1.g00130.1.sm.mk, Zpz_sc01171.1.g00070.1.sm.mk, Zpz_sc01178.1.g00100.1.am.mk, Zpz_sc01188.1.g00150.1.am.mk,
Zpz_sc01189.1.g00150.1.am.mkhc, Zpz_sc01189.1.g00160.1.am.mk, Zpz_sc01202.1.g00100.1.am.mkhc, Zpz_sc01211.1.g00070.1.sm.mkhc, Zpz_sc01213.1.g00090.1.am.mk, Zpz_sc01215.1.g00030.1.sm.mkhc, Zpz_sc01215.1.g00040.1.am.mk, Zpz_sc01216.1.g00020.1.am.mk, Zpz_sc01224.1.g00260.1.sm.mkhc, Zpz_sc01228.1.g00150.1.am.mk, Zpz_sc01232.1.g00030.1.sm.mkhc, Zpz_sc01232.1.g00040.1.sm.mk, Zpz_sc01232.1.g00120.1.sm.mkhc, Zpz_sc01236.1.g00180.1.sm.mk, Zpz_sc01236.1.g00190.1.am.mk, Zpz_sc01238.1.g00060.1.sm.mkhc, Zpz_sc01245.1.g00220.1.am.mk, Zpz_sc01248.1.g00130.1.sm.mk, Zpz_sc01248.1.g00160.1.am.mk, Zpz_sc01257.1.g00090.1.sm.mk, Zpz_sc01258.1.g00040.1.am.mkhc, Zpz_sc01266.1.g00020.1.am.mk, Zpz_sc01266.1.g00120.1.sm.mk, Zpz_sc01270.1.g00020.1.sm.mk, Zpz_sc01270.1.g00050.1.sm.mk,
Zpz_sc01271.1.g00260.1.sm.mkhc, Zpz_sc01277.1.g00170.1.am.mkhc, Zpz_sc01287.1.g00140.1.am.mkhc, Zpz_sc01289.1.g00030.1.am.mk, Zpz_sc01291.1.g00180.1.am.mk, Zpz_sc01292.1.g00070.1.am.mk, Zpz_sc01301.1.g00020.1.am.mk, Zpz_sc01306.1.g00080.1.sm.mkhc, Zpz_sc01307.1.g00100.1.am.mk, Zpz_sc01308.1.g00050.1.sm.mkhc, Zpz_sc01313.1.g00020.1.am.mk, Zpz_sc01330.1.g00080.1.am.mk, Zpz_sc01331.1.g00110.1.sm.mk, Zpz_sc01334.1.g00060.1.sm.mkhc, Zpz_sc01337.1.g00050.1.sm.mk, Zpz_sc01338.1.g00030.1.sm.mkhc, Zpz_sc01338.1.g00050.1.am.mk, Zpz_sc01343.1.g00040.1.sm.mk, Zpz_sc01343.1.g00100.1.am.mk, Zpz_sc01346.1.g00140.1.am.mk, Zpz_sc01351.1.g00050.1.sm.mk, Zpz_sc01356.1.g00050.1.am.mk, Zpz_sc01371.1.g00010.1.sm.mk, Zpz_sc01373.1.g00210.1.sm.mkhc, Zpz_sc01374.1.g00020.1.am.mk,
Zpz_sc01377.1.g00040.1.sm.mk, Zpz_sc01377.1.g00060.1.am.mk, Zpz_sc01380.1.g00060.1.am.mk, Zpz_sc01383.1.g00090.1.am.mk, Zpz_sc01385.1.g00040.1.am.mk, Zpz_sc01385.1.g00120.1.am.mk, Zpz_sc01386.1.g00050.1.am.mk, Zpz_sc01412.1.g00160.1.am.mk, Zpz_sc01416.1.g00110.1.am.mk, Zpz_sc01416.1.g00120.1.sm.mkhc, Zpz_sc01416.1.g00130.1.am.mk, Zpz_sc01419.1.g00060.1.sm.mk, Zpz_sc01419.1.g00070.1.am.mk, Zpz_sc01422.1.g00030.1.es.mkhc, Zpz_sc01427.1.g00060.1.sm.mk, Zpz_sc01427.1.g00170.1.am.mk, Zpz_sc01430.1.g00150.1.sm.mkhc, Zpz_sc01431.1.g00110.1.sm.mk, Zpz_sc01443.1.g00160.1.sm.mk, Zpz_sc01446.1.g00020.1.am.mk, Zpz_sc01449.1.g00040.1.am.mkhc, Zpz_sc01449.1.g00080.1.am.mk, Zpz_sc01456.1.g00110.1.am.mk, Zpz_sc01456.1.g00120.1.am.mk, Zpz_sc01457.1.g00010.1.am.mk,
Zpz_sc01463.1.g00170.1.sm.mkhc, Zpz_sc01466.1.g00020.1.am.mk, Zpz_sc01466.1.g00070.1.am.mk, Zpz_sc01498.1.g00120.1.sm.mk, Zpz_sc01499.1.g00100.1.am.mk, Zpz_sc01505.1.g00020.1.am.mk, Zpz_sc01505.1.g00030.1.am.mk, Zpz_sc01507.1.g00030.1.sm.mkhc, Zpz_sc01513.1.g00030.1.am.mk, Zpz_sc01513.1.g00040.1.am.mk, Zpz_sc01513.1.g00080.1.am.mk, Zpz_sc01516.1.g00020.1.sm.mk, Zpz_sc01516.1.g00270.1.sm.mkhc, Zpz_sc01518.1.g00020.1.sm.mkhc, Zpz_sc01527.1.g00130.1.sm.mkhc, Zpz_sc01535.1.g00030.1.am.mk, Zpz_sc01537.1.g00020.1.sm.mk, Zpz_sc01537.1.g00040.1.am.mk, Zpz_sc01561.1.g00070.1.am.mkhc, Zpz_sc01579.1.g00130.1.sm.mkhc, Zpz_sc01590.1.g00010.1.am.mk, Zpz_sc01596.1.g00160.1.sm.mk, Zpz_sc01602.1.g00090.1.sm.mkhc, Zpz_sc01604.1.g00060.1.am.mk, Zpz_sc01605.1.g00150.1.am.mk,
Zpz_sc01606.1.g00020.1.sm.mk, Zpz_sc01608.1.g00240.1.am.mk, Zpz_sc01614.1.g00180.1.am.mk, Zpz_sc01615.1.g00050.1.am.mkhc, Zpz_sc01621.1.g00130.1.am.mk, Zpz_sc01625.1.g00130.1.am.mk, Zpz_sc01631.1.g00070.1.am.mk, Zpz_sc01640.1.g00060.1.sm.mk, Zpz_sc01643.1.g00030.1.sm.mkhc, Zpz_sc01644.1.g00020.1.am.mk, Zpz_sc01644.1.g00080.1.sm.mk, Zpz_sc01649.1.g00090.1.am.mk, Zpz_sc01650.1.g00020.1.sm.mkhc, Zpz_sc01652.1.g00020.1.sm.mkhc, Zpz_sc01657.1.g00020.1.am.mk, Zpz_sc01662.1.g00240.1.am.mk, Zpz_sc01663.1.g00120.1.am.mkhc, Zpz_sc01670.1.g00090.1.am.mk, Zpz_sc01673.1.g00050.1.am.mk, Zpz_sc01686.1.g00010.1.sm.mkhc, Zpz_sc01708.1.g00070.1.sm.mkhc, Zpz_sc01716.1.g00170.1.sm.mkhc, Zpz_sc01718.1.g00080.1.am.mk, Zpz_sc01718.1.g00090.1.am.mk, Zpz_sc01719.1.g00160.1.am.mk,
Zpz_sc01722.1.g00060.1.sm.mk, Zpz_sc01723.1.g00090.1.am.mk, Zpz_sc01724.1.g00010.1.sm.mkhc, Zpz_sc01729.1.g00090.1.am.mk, Zpz_sc01742.1.g00180.1.am.mk, Zpz_sc01746.1.g00090.1.am.mk, Zpz_sc01747.1.g00100.1.am.mk, Zpz_sc01748.1.g00160.1.am.mk, Zpz_sc01749.1.g00040.1.sm.mkhc, Zpz_sc01755.1.g00020.1.sm.mk, Zpz_sc01755.1.g00060.1.am.mk, Zpz_sc01767.1.g00020.1.am.mk, Zpz_sc01770.1.g00040.1.sm.mk, Zpz_sc01775.1.g00060.1.am.mk, Zpz_sc01775.1.g00120.1.am.mk, Zpz_sc01778.1.g00100.1.sm.mk, Zpz_sc01792.1.g00010.1.am.mk, Zpz_sc01792.1.g00080.1.sm.mk, Zpz_sc01802.1.g00050.1.am.mk, Zpz_sc01803.1.g00110.1.sm.mkhc, Zpz_sc01807.1.g00030.1.am.mk, Zpz_sc01816.1.g00010.1.am.mk, Zpz_sc01818.1.g00030.1.am.mk, Zpz_sc01819.1.g00100.1.sm.mkhc, Zpz_sc01832.1.g00050.1.am.mk,
Zpz_sc01834.1.g00090.1.am.mk, Zpz_sc01841.1.g00030.1.sm.mkhc, Zpz_sc01843.1.g00090.1.am.mk, Zpz_sc01843.1.g00110.1.am.mk, Zpz_sc01845.1.g00100.1.am.mk, Zpz_sc01852.1.g00030.1.am.mk, Zpz_sc01859.1.g00060.1.am.mkhc, Zpz_sc01859.1.g00090.1.am.mk, Zpz_sc01860.1.g00020.1.sm.mkhc, Zpz_sc01863.1.g00010.1.sm.mk, Zpz_sc01864.1.g00090.1.am.mkhc, Zpz_sc01880.1.g00040.1.am.mk, Zpz_sc01890.1.g00010.1.am.mk, Zpz_sc01891.1.g00050.1.am.mk, Zpz_sc01892.1.g00030.1.sm.mk, Zpz_sc01894.1.g00010.1.sm.mkhc, Zpz_sc01900.1.g00130.1.sm.mk, Zpz_sc01915.1.g00010.1.sm.mkhc, Zpz_sc01915.1.g00020.1.am.mk, Zpz_sc01916.1.g00010.1.sm.mk, Zpz_sc01928.1.g00060.1.sm.mk, Zpz_sc01941.1.g00040.1.am.mk, Zpz_sc01959.1.g00050.1.am.mk, Zpz_sc01959.1.g00140.1.am.mkhc, Zpz_sc01961.1.g00010.1.am.mk,
Zpz_sc01971.1.g00100.1.am.mk, Zpz_sc01982.1.g00020.1.am.mk, Zpz_sc01994.1.g00060.1.sm.mk, Zpz_sc01999.1.g00120.1.am.mk, Zpz_sc02016.1.g00160.1.am.mk, Zpz_sc02018.1.g00080.1.sm.mk, Zpz_sc02026.1.g00050.1.sm.mkhc, Zpz_sc02048.1.g00040.1.sm.mkhc, Zpz_sc02050.1.g00020.1.am.mk, Zpz_sc02051.1.g00060.1.am.mk, Zpz_sc02060.1.g00010.1.sm.mk, Zpz_sc02060.1.g00110.1.sm.mkhc, Zpz_sc02068.1.g00090.1.am.mk, Zpz_sc02090.1.g00050.1.am.mk, Zpz_sc02093.1.g00030.1.am.mk, Zpz_sc02099.1.g00010.1.am.mk, Zpz_sc02104.1.g00040.1.am.mk, Zpz_sc02118.1.g00130.1.sm.mkhc, Zpz_sc02122.1.g00080.1.sm.mk, Zpz_sc02125.1.g00110.1.am.mk, Zpz_sc02126.1.g00010.1.am.mkhc, Zpz_sc02141.1.g00030.1.am.mk, Zpz_sc02146.1.g00080.1.am.mk, Zpz_sc02166.1.g00080.1.sm.mkhc, Zpz_sc02176.1.g00050.1.sm.mk,
Zpz_sc02184.1.g00020.1.am.mk, Zpz_sc02193.1.g00010.1.am.mk, Zpz_sc02197.1.g00050.1.am.mk, Zpz_sc02197.1.g00060.1.am.mk, Zpz_sc02207.1.g00020.1.am.mk, Zpz_sc02243.1.g00040.1.am.mkhc, Zpz_sc02243.1.g00140.1.sm.mkhc, Zpz_sc02252.1.g00030.1.sm.mk, Zpz_sc02270.1.g00030.1.sm.mk, Zpz_sc02296.1.g00100.1.am.mk, Zpz_sc02298.1.g00010.1.am.mk, Zpz_sc02299.1.g00040.1.am.mk, Zpz_sc02302.1.g00030.1.sm.mkhc, Zpz_sc02305.1.g00040.1.es.mkhc, Zpz_sc02306.1.g00100.1.sm.mk, Zpz_sc02307.1.g00120.1.am.mkhc, Zpz_sc02307.1.g00170.1.sm.mkhc, Zpz_sc02307.1.g00180.1.sm.mk, Zpz_sc02309.1.g00040.1.am.mk, Zpz_sc02334.1.g00020.1.sm.mkhc, Zpz_sc02335.1.g00020.1.sm.mk, Zpz_sc02349.1.g00020.1.sm.mk, Zpz_sc02351.1.g00040.1.sm.mk, Zpz_sc02351.1.g00060.1.sm.mkhc, Zpz_sc02352.1.g00020.1.am.mkhc,
Zpz_sc02354.1.g00030.1.sm.mk, Zpz_sc02357.1.g00020.1.am.mk, Zpz_sc02369.1.g00080.1.am.mk, Zpz_sc02372.1.g00100.1.sm.mk, Zpz_sc02383.1.g00050.1.sm.mk, Zpz_sc02389.1.g00040.1.am.mkhc, Zpz_sc02402.1.g00030.1.sm.mkhc, Zpz_sc02412.1.g00030.1.am.mk, Zpz_sc02424.1.g00010.1.am.mk, Zpz_sc02448.1.g00060.1.am.mk, Zpz_sc02451.1.g00060.1.am.mk, Zpz_sc02469.1.g00010.1.am.mk, Zpz_sc02477.1.g00100.1.am.mk, Zpz_sc02491.1.g00050.1.sm.mk, Zpz_sc02505.1.g00100.1.am.mk, Zpz_sc02512.1.g00080.1.am.mk, Zpz_sc02514.1.g00030.1.am.mk, Zpz_sc02514.1.g00110.1.sm.mk, Zpz_sc02527.1.g00020.1.am.mk, Zpz_sc02572.1.g00050.1.sm.mkhc, Zpz_sc02591.1.g00050.1.sm.mk, Zpz_sc02606.1.g00020.1.am.mk, Zpz_sc02608.1.g00030.1.sm.mk, Zpz_sc02610.1.g00080.1.am.mk, Zpz_sc02611.1.g00100.1.am.mk,
Zpz_sc02611.1.g00110.1.am.mk, Zpz_sc02612.1.g00070.1.am.mk, Zpz_sc02616.1.g00030.1.am.mk, Zpz_sc02637.1.g00040.1.am.mk, Zpz_sc02641.1.g00050.1.am.mk, Zpz_sc02641.1.g00060.1.am.mk, Zpz_sc02648.1.g00060.1.am.mk, Zpz_sc02651.1.g00040.1.sm.mkhc, Zpz_sc02662.1.g00080.1.sm.mkhc, Zpz_sc02670.1.g00060.1.sm.mkhc, Zpz_sc02674.1.g00040.1.am.mk, Zpz_sc02688.1.g00020.1.sm.mkhc, Zpz_sc02701.1.g00040.1.es.mkhc, Zpz_sc02702.1.g00070.1.sm.mk, Zpz_sc02706.1.g00050.1.am.mk, Zpz_sc02730.1.g00030.1.sm.mkhc, Zpz_sc02733.1.g00030.1.am.mk, Zpz_sc02734.1.g00020.1.sm.mk, Zpz_sc02740.1.g00010.1.am.mk, Zpz_sc02763.1.g00090.1.sm.mk, Zpz_sc02802.1.g00010.1.sm.mk, Zpz_sc02803.1.g00030.1.am.mk, Zpz_sc02814.1.g00060.1.am.mk, Zpz_sc02816.1.g00020.1.am.mk, Zpz_sc02818.1.g00050.1.sm.mk,
Zpz_sc02837.1.g00060.1.am.mk, Zpz_sc02841.1.g00050.1.am.mk, Zpz_sc02842.1.g00110.1.am.mk, Zpz_sc02869.1.g00060.1.am.mk, Zpz_sc02870.1.g00110.1.am.mkhc, Zpz_sc02874.1.g00080.1.am.mk, Zpz_sc02886.1.g00100.1.sm.mkhc, Zpz_sc02895.1.g00020.1.sm.mkhc, Zpz_sc02902.1.g00070.1.sm.mk, Zpz_sc02913.1.g00030.1.am.mk, Zpz_sc02932.1.g00080.1.sm.mk, Zpz_sc02943.1.g00080.1.am.mk, Zpz_sc02946.1.g00050.1.sm.mkhc, Zpz_sc02950.1.g00020.1.am.mk, Zpz_sc02950.1.g00040.1.am.mk, Zpz_sc02953.1.g00100.1.am.mk, Zpz_sc02958.1.g00040.1.am.mkhc, Zpz_sc02995.1.g00050.1.am.mk, Zpz_sc03006.1.g00050.1.am.mk, Zpz_sc03014.1.g00060.1.am.mk, Zpz_sc03030.1.g00100.1.es.mkhc, Zpz_sc03037.1.g00030.1.sm.mk, Zpz_sc03038.1.g00010.1.sm.mk, Zpz_sc03038.1.g00020.1.sm.mkhc, Zpz_sc03046.1.g00060.1.sm.mkhc,
Zpz_sc03049.1.g00050.1.am.mk, Zpz_sc03064.1.g00050.1.sm.mkhc, Zpz_sc03139.1.g00020.1.am.mk, Zpz_sc03144.1.g00070.1.am.mkhc, Zpz_sc03151.1.g00010.1.am.mk, Zpz_sc03163.1.g00010.1.am.mk, Zpz_sc03163.1.g00050.1.sm.mk, Zpz_sc03176.1.g00010.1.am.mk, Zpz_sc03188.1.g00060.1.sm.mk, Zpz_sc03200.1.g00020.1.am.mk, Zpz_sc03203.1.g00030.1.sm.mk, Zpz_sc03203.1.g00040.1.sm.mkhc, Zpz_sc03242.1.g00060.1.sm.mkhc, Zpz_sc03264.1.g00050.1.sm.mkhc, Zpz_sc03272.1.g00030.1.am.mk, Zpz_sc03273.1.g00030.1.sm.mkhc, Zpz_sc03280.1.g00030.1.sm.mk, Zpz_sc03300.1.g00010.1.sm.mk, Zpz_sc03308.1.g00020.1.am.mk, Zpz_sc03311.1.g00050.1.am.mk, Zpz_sc03332.1.g00050.1.am.mkhc, Zpz_sc03340.1.g00050.1.sm.mk, Zpz_sc03361.1.g00080.1.am.mk, Zpz_sc03378.1.g00060.1.sm.mk, Zpz_sc03396.1.g00030.1.am.mk,
Zpz_sc03396.1.g00040.1.am.mk, Zpz_sc03402.1.g00060.1.sm.mkhc, Zpz_sc03414.1.g00050.1.sm.mk, Zpz_sc03414.1.g00070.1.am.mk, Zpz_sc03423.1.g00030.1.am.mkhc, Zpz_sc03456.1.g00020.1.am.mk, Zpz_sc03459.1.g00010.1.sm.mkhc, Zpz_sc03462.1.g00030.1.am.mk, Zpz_sc03463.1.g00020.1.sm.mk, Zpz_sc03469.1.g00030.1.sm.mkhc, Zpz_sc03494.1.g00020.1.sm.mk, Zpz_sc03495.1.g00070.1.am.mk, Zpz_sc03507.1.g00050.1.sm.mkhc, Zpz_sc03510.1.g00050.1.am.mk, Zpz_sc03513.1.g00040.1.am.mk, Zpz_sc03532.1.g00040.1.sm.mk, Zpz_sc03539.1.g00020.1.am.mk, Zpz_sc03557.1.g00070.1.am.mk, Zpz_sc03560.1.g00040.1.sm.mk, Zpz_sc03560.1.g00060.1.am.mk, Zpz_sc03574.1.g00040.1.am.mk, Zpz_sc03594.1.g00070.1.am.mk, Zpz_sc03597.1.g00060.1.am.mk, Zpz_sc03601.1.g00060.1.sm.mk, Zpz_sc03638.1.g00010.1.am.mk,
Zpz_sc03649.1.g00040.1.am.mk, Zpz_sc03649.1.g00050.1.am.mk, Zpz_sc03697.1.g00010.1.am.mk, Zpz_sc03704.1.g00010.1.am.mkhc, Zpz_sc03722.1.g00030.1.am.mk, Zpz_sc03735.1.g00020.1.am.mk, Zpz_sc03754.1.g00020.1.am.mk, Zpz_sc03769.1.g00020.1.am.mk, Zpz_sc03781.1.g00010.1.am.mk, Zpz_sc03823.1.g00060.1.sm.mk, Zpz_sc03824.1.g00020.1.am.mk, Zpz_sc03824.1.g00050.1.am.mk, Zpz_sc03824.1.g00060.1.am.mkhc, Zpz_sc03834.1.g00050.1.am.mk, Zpz_sc03836.1.g00030.1.am.mk, Zpz_sc03838.1.g00030.1.sm.mk, Zpz_sc03846.1.g00020.1.am.mk, Zpz_sc03852.1.g00050.1.am.mk, Zpz_sc03852.1.g00060.1.am.mk, Zpz_sc03854.1.g00020.1.sm.mkhc, Zpz_sc03858.1.g00020.1.am.mk, Zpz_sc03868.1.g00040.1.sm.mkhc, Zpz_sc03869.1.g00030.1.sm.mkhc, Zpz_sc03878.1.g00020.1.sm.mkhc, Zpz_sc03884.1.g00030.1.sm.mkhc,
Zpz_sc03885.1.g00030.1.am.mkhc, Zpz_sc03898.1.g00010.1.am.mk, Zpz_sc03905.1.g00020.1.am.mk, Zpz_sc03925.1.g00030.1.am.mkhc, Zpz_sc03931.1.g00020.1.am.mk, Zpz_sc03946.1.g00030.1.am.mk, Zpz_sc03946.1.g00040.1.am.mk, Zpz_sc03968.1.g00040.1.am.mk, Zpz_sc03974.1.g00010.1.sm.mk, Zpz_sc03992.1.g00040.1.am.mkhc, Zpz_sc03996.1.g00040.1.am.mk, Zpz_sc03996.1.g00050.1.am.mk, Zpz_sc04081.1.g00040.1.sm.mk, Zpz_sc04103.1.g00010.1.am.mk, Zpz_sc04108.1.g00060.1.sm.mk, Zpz_sc04110.1.g00040.1.am.mkhc, Zpz_sc04162.1.g00020.1.sm.mk, Zpz_sc04171.1.g00020.1.am.mk, Zpz_sc04176.1.g00090.1.sm.mkhc, Zpz_sc04214.1.g00010.1.am.mk, Zpz_sc04239.1.g00030.1.sm.mkhc, Zpz_sc04252.1.g00020.1.am.mk, Zpz_sc04258.1.g00030.1.am.mk, Zpz_sc04263.1.g00030.1.sm.mk, Zpz_sc04265.1.g00040.1.sm.mkhc,
Zpz_sc04280.1.g00060.1.am.mk, Zpz_sc04280.1.g00070.1.sm.mk, Zpz_sc04299.1.g00020.1.sm.mk, Zpz_sc04319.1.g00040.1.am.mk, Zpz_sc04324.1.g00010.1.am.mk, Zpz_sc04333.1.g00020.1.am.mk, Zpz_sc04358.1.g00050.1.am.mk, Zpz_sc04378.1.g00040.1.sm.mk, Zpz_sc04379.1.g00010.1.am.mk, Zpz_sc04391.1.g00030.1.am.mk, Zpz_sc04403.1.g00050.1.am.mk, Zpz_sc04428.1.g00040.1.sm.mk, Zpz_sc04438.1.g00010.1.sm.mk, Zpz_sc04449.1.g00010.1.es.mkhc, Zpz_sc04456.1.g00010.1.am.mk, Zpz_sc04497.1.g00030.1.am.mk, Zpz_sc04596.1.g00010.1.am.mk, Zpz_sc04598.1.g00020.1.sm.mk, Zpz_sc04620.1.g00010.1.am.mk, Zpz_sc04633.1.g00030.1.am.mk, Zpz_sc04658.1.g00030.1.am.mk, Zpz_sc04659.1.g00040.1.am.mk, Zpz_sc04705.1.g00010.1.am.mk, Zpz_sc04740.1.g00010.1.am.mk, Zpz_sc04777.1.g00020.1.am.mk,
Zpz_sc04778.1.g00010.1.am.mk, Zpz_sc04778.1.g00020.1.am.mk, Zpz_sc04792.1.g00010.1.am.mk, Zpz_sc04816.1.g00010.1.sm.mk, Zpz_sc04942.1.g00030.1.sm.mk, Zpz_sc04973.1.g00010.1.am.mk, Zpz_sc04983.1.g00010.1.am.mk, Zpz_sc05001.1.g00020.1.am.mk, Zpz_sc05038.1.g00030.1.am.mk, Zpz_sc05045.1.g00020.1.am.mk, Zpz_sc05048.1.g00010.1.am.mk, Zpz_sc05062.1.g00010.1.am.mk, Zpz_sc05106.1.g00010.1.am.mk, Zpz_sc05153.1.g00020.1.sm.mk, Zpz_sc05195.1.g00060.1.am.mk, Zpz_sc05292.1.g00010.1.am.mk, Zpz_sc05348.1.g00010.1.am.mk, Zpz_sc05359.1.g00010.1.am.mkhc, Zpz_sc05412.1.g00030.1.am.mk, Zpz_sc05438.1.g00040.1.am.mk, Zpz_sc05514.1.g00030.1.am.mk, Zpz_sc05619.1.g00020.1.am.mk, Zpz_sc05626.1.g00020.1.am.mk, Zpz_sc05640.1.g00020.1.am.mk, Zpz_sc05660.1.g00030.1.sm.mkhc,
Zpz_sc05706.1.g00030.1.am.mkhc, Zpz_sc05726.1.g00020.1.am.mk, Zpz_sc05878.1.g00010.1.am.mkhc, Zpz_sc05892.1.g00010.1.sm.mkhc, Zpz_sc05966.1.g00010.1.es.mkhc, Zpz_sc06064.1.g00040.1.sm.mk, Zpz_sc06200.1.g00020.1.sm.mkhc, Zpz_sc06279.1.g00010.1.am.mk, Zpz_sc06279.1.g00020.1.am.mk, Zpz_sc06377.1.g00010.1.am.mk, Zpz_sc06469.1.g00010.1.am.mk, Zpz_sc06488.1.g00010.1.am.mk, Zpz_sc06517.1.g00010.1.sm.mk, Zpz_sc06594.1.g00020.1.am.mk, Zpz_sc06752.1.g00010.1.sm.mk, Zpz_sc07247.1.g00010.1.am.mk, Zpz_sc07317.1.g00010.1.am.mk, Zpz_sc07775.1.g00010.1.am.mk, Zpz_sc07935.1.g00010.1.am.mk, Zpz_sc09710.1.g00010.1.am.mk, Zpz_sc11681.1.g00010.1.am.mk, Zpz_sc11894.1.g00010.1.am.mk

Regulon: Zpz_sc00761.1.g00240.1.sm.mk targets
